One subsystem of AGORA2 Lactobacillus zeae DSM 20178 KCTC 3804, a genome-scale metabolic model of Lactobacillus zeae DSM 20178 KCTC 3804, version 2.01: 7 reactions and 5 genes.
Reactions are grouped by the subsystem they have in other AGORA2 strains.

1. acyl-carrier protein synthase, EC 2.7.8.7
   apoprotein + Coenzyme A => acyl carrier protein + proton + adenosine 3,5-bismonophosphate(4-)  (cytoplasm)
   Genes: FD51_RS13015
   MetaNetX MNXR81542

2. 2 dehydropantoate 2 reductase, EC 1.1.1.169
   2-Dehydropantoate + proton + Nicotinamide adenine dinucleotide phosphate - reduced <=> Nicotinamide adenine dinucleotide phosphate + (R)-Pantoate  (cytoplasm)
   Genes: FD51_RS11080
   MetaNetX MNXR1788

3. Pantothenate Kinase, EC 2.7.1.33
   ATP + (R)-Pantothenate => D-4-Phosphopantothenate + ADP + proton  (cytoplasm)
   Genes: FD51_RS08390
   Rhea 16376; KEGG R03018; MetaNetX MNXR103050

4. Phosphopantothenate-Cysteine Ligase, EC 6.3.2.-, 6.3.2.5
   D-4-Phosphopantothenate + ATP + L-cysteine => N-((R)-4-Phosphopantothenoyl)-L-cysteine + AMP + proton + Diphosphate  (cytoplasm)
   Rhea 25159; KEGG R04230; MetaNetX MNXR103120

5. Phosphopantothenoylcysteine Decarboxylase, EC 4.1.1.36
   N-((R)-4-Phosphopantothenoyl)-L-cysteine + proton => Carbon dioxide + Pantetheine 4-phosphate  (cytoplasm)
   Rhea 16796; KEGG R03269; MetaNetX MNXR103098

6. Phosphopantetheine Adenylyltransferase (Ec 2.7.7.3)
   ATP + proton + Pantetheine 4-phosphate => Dephospho-CoA + Diphosphate  (cytoplasm)
   Genes: FD51_RS01895
   MetaNetX MNXR4514

7. Dephospho Coenzyme A Kinase, EC 2.7.1.24
   ATP + Dephospho-CoA => ADP + Coenzyme A + proton  (cytoplasm)
   Genes: FD51_RS00125
   Rhea 18248; KEGG R00130; MetaNetX MNXR97762

Subsystem: CoA synthesis